A KEGG organism pathway
Organism: Anaerocellum danielii (Prokaryotes > Bacteria > other Bacillota > Anaerocellum)
Derived from the reference map by orthology, which does not show that the pathway is active here.

Reaction sequence 1 (genes listed for only part of it)
1) D-Glyceraldehyde 3-phosphate + Pyruvate <=> 1-Deoxy-D-xylulose 5-phosphate. Pyruvate + D-Glyceraldehyde 3-phosphate <=> 1-Deoxy-D-xylulose 5-phosphate + CO2 (R05636, EC 2.2.1.7). Catalysed by 1-deoxy-D-xylulose-5-phosphate synthase: dxs (SOJ16_001245).
2) 1-Deoxy-D-xylulose 5-phosphate => 2-C-Methyl-D-erythritol 4-phosphate. 2-C-Methyl-D-erythritol 4-phosphate + NADP+ <=> 1-Deoxy-D-xylulose 5-phosphate + NADPH + H+ (R05688, EC 1.1.1.267). Catalysed by 1-deoxy-D-xylulose-5-phosphate reductoisomerase: SOJ16_001810.
3) 2-C-Methyl-D-erythritol 4-phosphate => 4-(Cytidine 5'-diphospho)-2-C-methyl-D-erythritol. 2-C-Methyl-D-erythritol 4-phosphate + CTP <=> 4-(Cytidine 5'-diphospho)-2-C-methyl-D-erythritol + Diphosphate (R05633, EC 2.7.7.60). Catalysed by 2-C-methyl-D-erythritol 4-phosphate cytidylyltransferase: ispD (SOJ16_001495).
4) 4-(Cytidine 5'-diphospho)-2-C-methyl-D-erythritol => 2-Phospho-4-(cytidine 5'-diphospho)-2-C-methyl-D-erythritol. Reaction R05634. No gene is listed for this step.
5) 2-Phospho-4-(cytidine 5'-diphospho)-2-C-methyl-D-erythritol => 2-C-Methyl-D-erythritol 2,4-cyclodiphosphate. 2-Phospho-4-(cytidine 5'-diphospho)-2-C-methyl-D-erythritol <=> 2-C-Methyl-D-erythritol 2,4-cyclodiphosphate + CMP (R05637, EC 4.6.1.12). Catalysed by 2-C-methyl-D-erythritol 2,4-cyclodiphosphate synthase: ispF (SOJ16_001085).
6) 2-C-Methyl-D-erythritol 2,4-cyclodiphosphate => 1-Hydroxy-2-methyl-2-butenyl 4-diphosphate. 2-C-Methyl-D-erythritol 2,4-cyclodiphosphate + 2 Reduced ferredoxin <=> 1-Hydroxy-2-methyl-2-butenyl 4-diphosphate + H2O + 2 Oxidized ferredoxin (R08689, EC 1.17.7.1). Catalysed by (E)-4-hydroxy-3-methylbut-2-enyl-diphosphate synthase: ispG (SOJ16_001808). Alternatively: 1-Hydroxy-2-methyl-2-butenyl 4-diphosphate + H2O + Oxidized flavodoxin <=> 2-C-Methyl-D-erythritol 2,4-cyclodiphosphate + Reduced flavodoxin (R10859, EC 1.17.7.3). Catalysed by (E)-4-hydroxy-3-methylbut-2-enyl-diphosphate synthase: ispG.
7) 1-Hydroxy-2-methyl-2-butenyl 4-diphosphate => Isopentenyl diphosphate. 1-Hydroxy-2-methyl-2-butenyl 4-diphosphate + 2 Reduced ferredoxin + 2 H+ <=> Isopentenyl diphosphate + 2 Oxidized ferredoxin + H2O (R05884, EC 1.17.7.4). Catalysed by 4-hydroxy-3-methylbut-2-en-1-yl diphosphate reductase: ispH (SOJ16_001284).
8) Isopentenyl diphosphate <=> Dimethylallyl diphosphate. Reaction R01123. No gene is listed for this step.

Reaction sequence 2
1) Dimethylallyl diphosphate + Isopentenyl diphosphate => Geranyl diphosphate. Dimethylallyl diphosphate + Isopentenyl diphosphate <=> Diphosphate + Geranyl diphosphate (R01658, EC 2.5.1.1). Catalysed by geranylgeranyl diphosphate synthase, type II: SOJ16_000968.
2) Geranyl diphosphate + Isopentenyl diphosphate => trans,trans-Farnesyl diphosphate. Geranyl diphosphate + Isopentenyl diphosphate <=> Diphosphate + trans,trans-Farnesyl diphosphate (R02003, EC 2.5.1.10). Catalysed by geranylgeranyl diphosphate synthase, type II: SOJ16_000968.
3) trans,trans-Farnesyl diphosphate + Isopentenyl diphosphate => Geranylgeranyl diphosphate. trans,trans-Farnesyl diphosphate + Isopentenyl diphosphate <=> Diphosphate + Geranylgeranyl diphosphate (R02061, EC 2.5.1.29). Catalysed by geranylgeranyl diphosphate synthase, type II: SOJ16_000968.

Further reactions
  1-Hydroxy-2-methyl-2-butenyl 4-diphosphate => Dimethylallyl diphosphate. Dimethylallyl diphosphate + 2 Oxidized ferredoxin + H2O <=> 1-Hydroxy-2-methyl-2-butenyl 4-diphosphate + 2 Reduced ferredoxin + 2 H+ (R08210, EC 1.17.7.4). Catalysed by 4-hydroxy-3-methylbut-2-en-1-yl diphosphate reductase: ispH.
  trans,trans-Farnesyl diphosphate => di-trans,poly-cis-Undecaprenyl diphosphate. trans,trans-Farnesyl diphosphate + 8 Isopentenyl diphosphate <=> di-trans,poly-cis-Undecaprenyl diphosphate + 8 Diphosphate (R06447, EC 2.5.1.31). Catalysed by undecaprenyl diphosphate synthase: SOJ16_001812.

This pathway is Terpenoid backbone biosynthesis - Anaerocellum danielii.
KEGG pathway cdan00900
Class: Metabolism > Metabolism of terpenoids and polyketides

Terpenoids, also known as isoprenoids, are a large class of natural products consisting of isoprene (C5) units. There are two biosynthetic pathways, the mevalonate pathway and the non-mevalonate pathway or the MEP/DOXP pathway, for the terpenoid building blocks: isopentenyl diphosphate (IPP) and dimethylallyl diphosphate (DMAPP). The action of prenyltransferases then generates higher-order building blocks: geranyl diphosphate (GPP), farsenyl diphosphate (FPP), and geranylgeranyl diphosphate (GGPP), which are the precursors of monoterpenoids (C10), sesquiterpenoids (C15), and diterpenoids (C20), respectively. Condensation of these building blocks gives rise to the precursors of sterols (C30) and carotenoids (C40). The MEP/DOXP pathway is absent in higher animals and fungi, but in green plants the MEP/DOXP and mevalonate pathways co-exist in separate cellular compartments. The MEP/DOXP pathway, operating in the plastids, is responsible for the formation of essential oil monoterpenes and linalyl acetate, some sesquiterpenes, diterpenes, and carotenoids and phytol. The mevalonate pathway, operating in the cytosol, gives rise to triterpenes, sterols, and most sesquiterpenes.
